MapMan bin: Coenzyme metabolism > chlorophyll metabolism > chlorophyll biosynthesis > Mg-protoporphyrin IX O-methyltransferase (CHLM)
Species: Arabidopsis thaliana
Database: MapMan bin assignment (MapMan store resource 532)
Identifier: 7.13.1.2
Parent bin: Coenzyme metabolism > chlorophyll metabolism > chlorophyll biosynthesis

Genes assigned to this bin (1):
- CHLM (magnesium-protoporphyrin IX methyltransferase)
